L-phenylalanine biosynthesis in Microbacterium hatanonis

Class: Amino-acid biosynthesis. Proteins placed by automatic annotation (unreviewed entries).

Sub-pathway: phenylpyruvate from prephenate
Step 1 of 1: prephenate dehydratase (EC 4.2.1.51). Genes: pheA (FVP77_14275, A0A5C8HWR0)
  prephenate + H(+) = 3-phenylpyruvate + CO2 + H2O [RHEA:21648]
